N(7)-methylguanine-tRNA biosynthesis in Enterococcus faecium DO

Class: tRNA modification. Proteins placed by automatic annotation (unreviewed entries).

Member: tRNA (guanine(46)-N(7))-methyltransferase (EC 2.1.1.33). Genes: trmB (HMPREF0351_12461, Q3Y2Z1)
  guanosine(46) in tRNA + S-adenosyl-L-methionine = N(7)-methylguanosine(46) in tRNA + S-adenosyl-L-homocysteine [RHEA:42708]
